Pyrroloquinoline quinone biosynthesis in Telmatospirillum siberiense

Class: Cofactor biosynthesis. Proteins placed by automatic annotation (unreviewed entries).

Member: pyrroloquinoline-quinone synthase (EC 1.3.3.11). Genes: pqqC (CWS72_21335, A0A2N3PQ04)
  6-(2-amino-2-carboxyethyl)-7,8-dioxo-1,2,3,4,7,8-hexahydroquinoline-2,4-dicarboxylate + 3 O2 = pyrroloquinoline quinone + 2 H2O2 + 2 H2O + H(+) [RHEA:10692]
Member: PqqA peptide cyclase (EC 1.21.98.4). Genes: pqqE (CWS72_21325, A0A2N3PPZ7)
  [PQQ precursor protein] + S-adenosyl-L-methionine = E-Y cross-linked-[PQQ precursor protein] + 5'-deoxyadenosine + L-methionine + H(+) [RHEA:56836]
Other members. Genes: pqqD (CWS72_21330, A0A2N3PPZ0), pqqB (CWS72_21340, A0A2N3PPZ4), pqqA (CWS72_21345, A0A2N3PPZ8)
